Organism: Rahnella contaminans. Proteins placed by automatic annotation (unreviewed entries).

Member: 2-dehydro-3-deoxy-phosphogluconate aldolase (EC 4.1.2.14). Genes: GW579_04475 (A0A6M2B0W6), GW579_04025 (A0A6M2B1K4)
  2-dehydro-3-deoxy-6-phospho-D-gluconate = D-glyceraldehyde 3-phosphate + pyruvate [RHEA:17089]

Pathway: glyoxylate and dicarboxylate metabolism (carbohydrate metabolism) in Rahnella contaminans.
